Synthesis and degradation of ketone bodies in Drosophila persimilis
Subsystem of Path2Models BMID000000141359, a genome-scale metabolic model of Drosophila persimilis. It holds 4 reactions and 5 genes.
The model assigns no subsystems; reactions are grouped by the KEGG pathway of their KEGG reaction, so a group may be only a fragment of its pathway. Arrows are two-way because the pipeline did not curate directions.

1. succinyl-CoA:acetoacetate CoA-transferase (MNXR3946_i), EC 2.8.3.5
   acetoacetate + succinyl-CoA(5-) <-> acetoacetyl-CoA(4-) + succinate(2-)  (intracellular)
   Genes: SCOT

2. Acetyl-CoA:acetyl-CoA C-acetyltransferase (MNXR341_i), EC 2.3.1.16, 2.3.1.9
   CoA + acetoacetyl-CoA(4-) <-> 2 acetyl-CoA(4-)  (intracellular)
   Genes: Acat1 or Acat2

3. acetyl-CoA:acetoacetyl-CoA C-acetyltransferase (thioester-hydrolysing, carboxymethyl-forming) (MNXR2982_i), EC 2.3.3.10, 4.1.3.5
   H(+) + CoA + (3S)-3-hydroxy-3-methylglutaryl-CoA(5-) <-> acetoacetyl-CoA(4-) + H2O + acetyl-CoA(4-)  (intracellular)
   Genes: LOC6590096

4. (S)-3-hydroxy-3-methylglutaryl-CoA acetoacetate-lyase (acetyl-CoA-forming) (MNXR2984_i), EC 4.1.3.4
   acetoacetate + acetyl-CoA(4-) <-> (3S)-3-hydroxy-3-methylglutaryl-CoA(5-)  (intracellular)
   Genes: LOC6593418